# Amino acid metabolism > degradation > lysine

Organism: Ananas comosus
Source: MapMan bin assignment (PLAZA 5.0)

Amino acid metabolism > degradation > lysine > bifunctional lysine ketoglutarate reductase and saccharopine dehydrogenase (1):
Aco019394

Amino acid metabolism > degradation > lysine > piperideine-6-carboxylate dehydrogenase (1):
- Aco018996

Amino acid metabolism > degradation > lysine > D-2-hydroxyglutarate synthase (1):
LOC109716090

Amino acid metabolism > degradation > lysine > D-2-hydroxyglutarate dehydrogenase (1):
- LOC109712668 (probable D-2-hydroxyglutarate dehydrogenase, mitochondrial)

Identifier: 4.2.4
Parent bin: Amino acid metabolism > degradation
Child terms with annotated genes: Amino acid metabolism > degradation > lysine > bifunctional lysine ketoglutarate reductase and saccharopine dehydrogenase (1); Amino acid metabolism > degradation > lysine > piperideine-6-carboxylate dehydrogenase (1); Amino acid metabolism > degradation > lysine > D-2-hydroxyglutarate synthase (1); Amino acid metabolism > degradation > lysine > D-2-hydroxyglutarate dehydrogenase (1)
